L-proline degradation into L-glutamate in Mucilaginibacter oryzae

Class: Amino-acid degradation. Proteins placed by automatic annotation (unreviewed entries).

Sub-pathway: L-glutamate from L-proline
Step 2 of 2: L-glutamate gamma-semialdehyde dehydrogenase (EC 1.2.1.88). Genes: LX99_01101 (A0A316HZX5)
  L-glutamate 5-semialdehyde + NAD(+) + H2O = L-glutamate + NADH + 2 H(+) [RHEA:30235]
